Pathway: Protein export - Pseudomonas syringae pv. tomato DC3000
KEGG pathway pst03060
Organism: Pseudomonas syringae pv. tomato DC3000 (Prokaryotes > Bacteria > other Gammaproteobacteria > Pseudomonas)
The steps and any description are KEGG's general ones. This genome's genes are matched to them by orthology.
Class: Genetic Information Processing > Folding, sorting and degradation

## Genes
- secY (PSPTO_0646): preprotein translocase, SecY subunit [K03076]
- secE (PSPTO_0613): preprotein translocase, SecE subunit [K03073]
- secG (PSPTO_4493): preprotein translocase, SecG subunit [K03075]
- secD (PSPTO_1415): protein-export membrane protein SecD [K03072]
- secF (PSPTO_1416): protein-export membrane protein SecF [K03074]
- yajC (PSPTO_1414): preprotein translocase, YajC subunit [K03210]
- PSPTO_5612: inner membrane protein, 60 kDa [K03217]
- secA (PSPTO_4400): preprotein translocase, SecA subunit [K03070; EC 7.4.2.8]
- secB (PSPTO_5324): protein-export protein SecB [K03071]
- ffh (PSPTO_1472): signal recognition particle protein Ffh [K03106; EC 3.6.5.4]
- PSPTO_5659: SRP_bact [K01983]
- ftsY (PSPTO_0427): signal recognition particle-docking protein FtsY [K03110]
- tatA (PSPTO_5155): sec-independent protein translocase TatA [K03116]
- tatB (PSPTO_5156): sec-independent protein translocase TatB [K03117]
- tatC (PSPTO_5157): sec-independent protein translocase TatC [K03118]
- lepB (PSPTO_4219): signal peptidase I [K03100; EC 3.4.21.89]
- lspA (PSPTO_0807): lipoprotein signal peptidase [K03101; EC 3.4.23.36]
